A KEGG organism pathway
Organism: Halothece sp. PCC 7418 (Prokaryotes > Bacteria > Cyanobacteriota > Halothece)
The steps and any description are KEGG's general ones. This genome's genes are matched to them by orthology.

## Reaction sequence 1 (genes listed for only part of it)
Step 1: 5-Phospho-alpha-D-ribose 1-diphosphate <=> 1-(5-Phospho-D-ribosyl)-ATP. 1-(5-Phospho-D-ribosyl)-ATP + Diphosphate <=> ATP + 5-Phospho-alpha-D-ribose 1-diphosphate (R01071, EC 2.4.2.17). Catalysed by ATP phosphoribosyltransferase: PCC7418_0545; ATP phosphoribosyltransferase regulatory subunit: PCC7418_1652.
Step 2: 1-(5-Phospho-D-ribosyl)-ATP => Phosphoribosyl-AMP. 1-(5-Phospho-D-ribosyl)-ATP + H2O <=> Phosphoribosyl-AMP + Diphosphate (R04035, EC 3.6.1.31). Catalysed by phosphoribosyl-AMP cyclohydrolase / phosphoribosyl-ATP pyrophosphohydrolase: PCC7418_2100.
Step 3: Phosphoribosyl-AMP => 5-(5-Phospho-D-ribosylaminoformimino)-1-(5-phosphoribosyl)-imidazole-4-carboxamide. Phosphoribosyl-AMP + H2O <=> 5-(5-Phospho-D-ribosylaminoformimino)-1-(5-phosphoribosyl)-imidazole-4-carboxamide (R04037, EC 3.5.4.19). Catalysed by phosphoribosyl-AMP cyclohydrolase / phosphoribosyl-ATP pyrophosphohydrolase: PCC7418_2100.
Step 4: 5-(5-Phospho-D-ribosylaminoformimino)-1-(5-phosphoribosyl)-imidazole-4-carboxamide <=> N-(5'-Phospho-D-1'-ribulosylformimino)-5-amino-1-(5''-phospho-D-ribosyl)-4-imidazolecarboxamide (R04640, EC 5.3.1.16). Catalysed by phosphoribosylformimino-5-aminoimidazole carboxamide ribotide isomerase: PCC7418_2107.
Step 5: N-(5'-Phospho-D-1'-ribulosylformimino)-5-amino-1-(5''-phospho-D-ribosyl)-4-imidazolecarboxamide => D-erythro-1-(Imidazol-4-yl)glycerol 3-phosphate. N-(5'-Phospho-D-1'-ribulosylformimino)-5-amino-1-(5''-phospho-D-ribosyl)-4-imidazolecarboxamide + L-Glutamine <=> D-erythro-1-(Imidazol-4-yl)glycerol 3-phosphate + 1-(5'-Phosphoribosyl)-5-amino-4-imidazolecarboxamide + L-Glutamate (R04558, EC 4.3.2.10). Catalysed by imidazole glycerol-phosphate synthase subunit HisF: PCC7418_2185; imidazole glycerol-phosphate synthase subunit HisH: PCC7418_2207.
Step 6: D-erythro-1-(Imidazol-4-yl)glycerol 3-phosphate => 3-(Imidazol-4-yl)-2-oxopropyl phosphate. D-erythro-1-(Imidazol-4-yl)glycerol 3-phosphate <=> 3-(Imidazol-4-yl)-2-oxopropyl phosphate + H2O (R03457, EC 4.2.1.19). Catalysed by imidazoleglycerol-phosphate dehydratase: PCC7418_2957.
Step 7: 3-(Imidazol-4-yl)-2-oxopropyl phosphate <=> L-Histidinol phosphate. L-Histidinol phosphate + 2-Oxoglutarate <=> 3-(Imidazol-4-yl)-2-oxopropyl phosphate + L-Glutamate (R03243, EC 2.6.1.9). Catalysed by histidinol-phosphate aminotransferase: PCC7418_2431.
Step 8: L-Histidinol phosphate => L-Histidinol. Reaction R03013. No gene is listed for this step.
Step 9: L-Histidinol => L-Histidinal. L-Histidinol + NAD+ <=> L-Histidinal + NADH + H+ (R03012, EC 1.1.1.23). Catalysed by histidinol dehydrogenase: PCC7418_2121.
Step 10: L-Histidinal => L-Histidine. L-Histidinal + H2O + NAD+ <=> L-Histidine + NADH + H+ (R01163, EC 1.1.1.23). Catalysed by histidinol dehydrogenase: PCC7418_2121.

## Further reactions
- L-Histidine => Hercynine. L-Histidine + 3 S-Adenosyl-L-methionine + H+ <=> Hercynine + 3 S-Adenosyl-L-homocysteine (R01169, EC 2.1.1.44). Catalysed by L-histidine Nalpha-methyltransferase: PCC7418_3752.
- Imidazole-4-acetaldehyde => Imidazole-4-acetate. Imidazole-4-acetaldehyde + NAD+ + H2O <=> Imidazole-4-acetate + NADH + H+ (R04065, EC 1.2.1.3). Catalysed by aldehyde dehydrogenase (NAD+): PCC7418_2179.

Name of this pathway: Histidine metabolism - Halothece sp. PCC 7418
KEGG pathway hao00340
Class: Metabolism > Amino acid metabolism
